S-adenosyl-L-methionine biosynthesis in Vibrio comitans NBRC 102076

Class: Amino-acid biosynthesis. Proteins placed by automatic annotation (unreviewed entries).

Sub-pathway: S-adenosyl-L-methionine from L-methionine
Step 1 of 1: methionine adenosyltransferase (EC 2.5.1.6). Genes: metK (VCO01S_36130, A0A4Y3IUL2)
  L-methionine + ATP + H2O = S-adenosyl-L-methionine + phosphate + diphosphate [RHEA:21080]
